Glycolysis in Phocaeicola coprocola

Class: Carbohydrate degradation. Proteins placed by automatic annotation (unreviewed entries).

Sub-pathway: D-glyceraldehyde 3-phosphate and glycerone phosphate from D-glucose
Step 2 of 4: glucose-6-phosphate isomerase (EC 5.3.1.9). Genes: pgi (DWY20_13175, A0A412GBF9)
  alpha-D-glucose 6-phosphate = beta-D-fructose 6-phosphate [RHEA:11816]
Step 3 of 4: diphosphate--fructose-6-phosphate 1-phosphotransferase (EC 2.7.1.90). Genes: pfp (DWY20_01890, A0A412GXB9)
  beta-D-fructose 6-phosphate + diphosphate = beta-D-fructose 1,6-bisphosphate + phosphate + H(+) [RHEA:13613]
Step 3 of 4: 6-phosphofructokinase (EC 2.7.1.11). Genes: pfkA (DWY20_13600, A0A412G9R7), pfkA (DWY20_13430, A0A412GA61), pfkA (DWY20_07975, A0A412GNS4)
  beta-D-fructose 6-phosphate + ATP = beta-D-fructose 1,6-bisphosphate + ADP + H(+) [RHEA:16109]

Sub-pathway: D-glyceraldehyde 3-phosphate from glycerone phosphate
Step 1 of 1: triose-phosphate isomerase (EC 5.3.1.1). Genes: tpiA (DWY20_03305, A0A412GVF7)
  D-glyceraldehyde 3-phosphate = dihydroxyacetone phosphate [RHEA:18585]

Sub-pathway: pyruvate from D-glyceraldehyde 3-phosphate
Step 2 of 5: phosphoglycerate kinase (EC 2.7.2.3). Genes: pgk (DWY20_11050, A0A412GGH3)
  (2R)-3-phosphoglycerate + ATP = (2R)-3-phospho-glyceroyl phosphate + ADP [RHEA:14801]
Step 3 of 5: phosphoglycerate mutase (2,3-diphosphoglycerate-dependent) (EC 5.4.2.11); phosphoglycerate mutase (2,3-diphosphoglycerate-independent) (EC 5.4.2.12). Genes: gpmI (DWY20_01640, A0A412GXZ3)
  (2R)-2-phosphoglycerate = (2R)-3-phosphoglycerate [RHEA:15901]
Step 4 of 5: phosphopyruvate hydratase (EC 4.2.1.11). Genes: eno (DWY20_04340, A0A412GU95)
  (2R)-2-phosphoglycerate = phosphoenolpyruvate + H2O [RHEA:10164]
Step 5 of 5: pyruvate kinase (EC 2.7.1.40). Genes: pyk (DWY20_00535, A0A412H039)
  pyruvate + ATP = phosphoenolpyruvate + ADP + H(+) [RHEA:18157]
